Selenocompound metabolism - Denitratisoma oestradiolicum
KEGG pathway doe00450
Organism: Denitratisoma oestradiolicum (Prokaryotes > Bacteria > Betaproteobacteria > Denitratisoma)
The steps and any description are KEGG's general ones. This genome's genes are matched to them by orthology.
Class: Metabolism > Metabolism of other amino acids

## Reactions
L-Selenocysteine => L-Alanine + Hydrogen selenide. L-Selenocysteine + Reduced acceptor <=> Hydrogen selenide + L-Alanine + Acceptor (R03599, EC 4.4.1.16). Catalysed by cysteine desulfurase / selenocysteine lyase: csd (DENOEST_2119), sufS (DENOEST_3805).
Hydrogen selenide => Selenophosphoric acid. ATP + Hydrogen selenide + H2O <=> AMP + Selenophosphoric acid + Orthophosphate (R03595, EC 2.7.9.3). Catalysed by selenide, water dikinase: selD (DENOEST_0995).
L-Seryl-tRNA(Sec) + Selenophosphoric acid => L-Selenocysteinyl-tRNA(Sec). L-Seryl-tRNA(Sec) + Selenophosphoric acid <=> L-Selenocysteinyl-tRNA(Sec) + Orthophosphate (R08219, EC 2.9.1.1). Catalysed by L-seryl-tRNA(Ser) seleniumtransferase: selA (DENOEST_2901).
Selenate => Adenylyl selenate. ATP + Selenate <=> Diphosphate + Adenylyl selenate (R04929, EC 2.7.7.4). Catalysed by bifunctional enzyme CysN/CysC: nodQ (DENOEST_2561); sulfate adenylyltransferase subunit 2: cysD (DENOEST_2560).
L-Selenocysteine => L-Selenocystathionine. O-Phosphorylhomoserine + L-Selenocysteine <=> L-Selenocystathionine + Orthophosphate (R04944, EC 2.5.1.48). Catalysed by cystathionine gamma-synthase: mdeA (DENOEST_2184).
L-Selenocystathionine => Selenohomocysteine. L-Selenocystathionine + H2O <=> Selenohomocysteine + Ammonia + Pyruvate (R04941, EC 4.4.1.13). Catalysed by cysteine-S-conjugate beta-lyase: DENOEST_0197.
Selenohomocysteine => L-Selenomethionine. Selenohomocysteine + 5-Methyltetrahydropteroyltri-L-glutamate <=> L-Selenomethionine + Tetrahydropteroyltri-L-glutamate (R09365, EC 2.1.1.13). Catalysed by 5-methyltetrahydrofolate--homocysteine methyltransferase: metH (DENOEST_1172), metH (DENOEST_3243).
L-Selenomethionine => Selenomethionyl-tRNA(Met). ATP + L-Selenomethionine + tRNA(Met) <=> AMP + Diphosphate + Selenomethionyl-tRNA(Met) (R04773, EC 6.1.1.10). Catalysed by methionyl-tRNA synthetase: metG (DENOEST_3590).
L-Selenocysteine => L-Selenocystathionine. O-Succinyl-L-homoserine + L-Selenocysteine <=> L-Selenocystathionine + Succinate (R04946, EC 2.5.1.48). Catalysed by cystathionine gamma-synthase: mdeA.
Selenite => Hydrogen selenide. Hydrogen selenide + 3 NADP+ + 3 H2O <=> Selenite + 3 NADPH + 5 H+ (R03596, EC 1.8.1.9). Catalysed by thioredoxin reductase (NADPH): trxB (DENOEST_2661).
Methylselenic acid => Methaneselenol. 2 NADPH + 2 H+ + Methylselenic acid <=> 2 NADP+ + 2 H2O + Methaneselenol (R09372, EC 1.8.1.9). Catalysed by thioredoxin reductase (NADPH): trxB.
